UMP biosynthesis via de novo pathway in Brunnivagina elsteri CCALA 953

Class: Pyrimidine metabolism. Proteins placed by automatic annotation (unreviewed entries).

Sub-pathway: (S)-dihydroorotate from bicarbonate
Step 1 of 3: carbamoyl-phosphate synthase (glutamine-hydrolyzing) (EC 6.3.5.5); carbamoyl-phosphate synthase (ammonia) (EC 6.3.4.16). Genes: carB (CK510_15660, A0A2A2THA3)
  hydrogencarbonate + L-glutamine + 2 ATP + H2O = carbamoyl phosphate + L-glutamate + 2 ADP + phosphate + 2 H(+) [RHEA:18633]
  hydrogencarbonate + NH4(+) + 2 ATP = carbamoyl phosphate + 2 ADP + phosphate + 2 H(+) [RHEA:18029]
Step 2 of 3: aspartate carbamoyltransferase (EC 2.1.3.2). Genes: pyrB (CK510_02190, A0A2A2TP99)
  carbamoyl phosphate + L-aspartate = N-carbamoyl-L-aspartate + phosphate + H(+) [RHEA:20013]

Sub-pathway: orotate from (S)-dihydroorotate (quinone route)
Step 1 of 1: dihydroorotate dehydrogenase (quinone) (EC 1.3.5.2). Genes: pyrD (CK510_29090, A0A2A2TAD2)
  (S)-dihydroorotate + a quinone = orotate + a quinol [RHEA:30187]

Sub-pathway: UMP from orotate
Step 1 of 2: orotate phosphoribosyltransferase (EC 2.4.2.10). Genes: pyrE (CK510_12095, A0A2A2TJ81)
  orotidine 5'-phosphate + diphosphate = orotate + 5-phospho-alpha-D-ribose 1-diphosphate [RHEA:10380]
Step 2 of 2: orotidine-5'-phosphate decarboxylase (EC 4.1.1.23). Genes: pyrF (CK510_07185, A0A2A2TLX1)
  orotidine 5'-phosphate + H(+) = UMP + CO2 [RHEA:11596]
